Organism: Hermanssonia centrifuga. Proteins placed by automatic annotation (unreviewed entries).

Member: 2-(3-amino-3-carboxypropyl)histidine synthase (EC 2.5.1.108). Genes: EW026_g129 (A0A4S4KWH6)
  L-histidyl-[translation elongation factor 2] + S-adenosyl-L-methionine = 2-[(3S)-amino-3-carboxypropyl]-L-histidyl-[translation elongation factor 2] + S-methyl-5'-thioadenosine + H(+) [RHEA:36783]
Member: diphthine methyl ester synthase (EC 2.1.1.314). Genes: PHLCEN_2v12426 (A0A2R6NID3)
  2-[(3S)-amino-3-carboxypropyl]-L-histidyl-[translation elongation factor 2] + 4 S-adenosyl-L-methionine = diphthine methyl ester-[translation elongation factor 2] + 4 S-adenosyl-L-homocysteine + 3 H(+) [RHEA:42652]
Member. Genes: PHLCEN_2v9717 (A0A2R6NPU4), EW026_g5320 (A0A4S4KEV8)
  2 [3Fe-4S](0)-[protein] + 2 Fe(2+)-[Dph3] + NADH = 2 [4Fe-4S](1+)-[protein] + 2 [Dph3] + NAD(+) + H(+) [RHEA:71239]
  [3Fe-4S](1+)-[protein] + Fe(2+)-[Dph3] = [3Fe-4S](0)-[protein] + Fe(3+)-[Dph3] [RHEA:71235]

Pathway: peptidyl-diphthamide biosynthesis (protein modification) in Hermanssonia centrifuga.
